IMP biosynthesis via salvage pathway in Candida tropicalis MYA-3404

Class: Purine metabolism. Proteins placed by automatic annotation (unreviewed entries).

Other members. Genes: CTRG_01184 (C5M5Q4)
